Organism: Acinetobacter gyllenbergii CIP 110306 = MTCC 11365. Proteins placed by automatic annotation (unreviewed entries).

Sub-pathway: menaquinol from 1,4-dihydroxy-2-naphthoate
Step 2 of 2: demethylmenaquinone methyltransferase (EC 2.1.1.163); 2-methoxy-6-polyprenyl-1,4-benzoquinol methylase (EC 2.1.1.201). Genes: ubiE (F957_03047, A0A829HDZ1)
  a 2-demethylmenaquinol + S-adenosyl-L-methionine = a menaquinol + S-adenosyl-L-homocysteine + H(+) [RHEA:42640]
  a 2-methoxy-6-(all-trans-polyprenyl)benzene-1,4-diol + S-adenosyl-L-methionine = a 5-methoxy-2-methyl-3-(all-trans-polyprenyl)benzene-1,4-diol + S-adenosyl-L-homocysteine + H(+) [RHEA:28286]

Pathway: menaquinone biosynthesis (quinol/quinone metabolism) in Acinetobacter gyllenbergii CIP 110306 = MTCC 11365.
